EMBL GEMs Azovibrio restrictus DSM 23866: genome-scale metabolic model of Azovibrio restrictus DSM 23866
Built automatically with CarveMe from the RefSeq genome (Machado et al. 2018, PMID 30192979).

The model has 1568 reactions, 1149 metabolites and 728 genes. Metabolites by compartment: cytosol 799, periplasm 217, extracellular space 133.
The model file names no subsystems; reactions are grouped by the subsystem or pathway that their identifiers have in BiGG, VMH, KEGG or MetaCyc, so a group may be only a fragment of its pathway.

Subsystems (reactions, genes):
- Glycerophospholipid metabolism: 188, 19
- Transport, Inner Membrane: 136, 50
- Exchange and demand reactions: 134, 0
- Cofactor and Prosthetic Group Biosynthesis: 131, 119
- Cell Envelope Biosynthesis: 108, 43
- Nucleotide Salvage Pathway: 80, 51
- Transport, Outer Membrane Porin: 74, 4
- Membrane Lipid Metabolism: 40, 21
- Lipopolysaccharide Biosynthesis / Recycling: 39, 27
- Transport: 38, 41
- Alternate Carbon Metabolism: 37, 44
- Inorganic Ion Transport and Metabolism: 34, 33
- Murein Recycling: 31, 23
- Transport, Outer Membrane: 28, 8
- Arginine and proline metabolism: 28, 26
- Oxidative Phosphorylation: 28, 34
- Transport, extracellular: 25, 17
- PHAs Metabolism: 24, 2
- Purine and Pyrimidine Biosynthesis: 22, 20
- Tyrosine, Tryptophan, and Phenylalanine Metabolism: 22, 26
- Aromatic Compounds Degradation, Toluene Pathway: 18, 6
- Valine, leucine, and isoleucine metabolism: 15, 13
- Glycolysis / Gluconeogenesis: 15, 19
- Methionine Metabolism: 14, 12
- Threonine and Lysine Metabolism: 13, 14
- Folate Metabolism: 12, 13
- Murein Biosynthesis: 12, 8
- Citric Acid Cycle: 11, 16
- Cysteine Metabolism: 11, 20
- Histidine metabolism: 11, 12
- Alanine and Aspartate Metabolism: 8, 13
- Reactions with no subsystem: 8, 9
- Energy Metabolism: 8, 7
- Glycine and Serine Metabolism: 8, 6
- Pentose phosphate pathway: 8, 7
- Nitrogen metabolism: 7, 15
- Pyruvate metabolism: 6, 5
- Lysine metabolism: 6, 4
- Anaplerotic Reactions: 6, 6
- 4 hydroxyphenylacetate catabolism: 5, 4
- Sulfur metabolism: 5, 4
- Methylglyoxal Metabolism: 5, 4
- Aromatic Compound degradation: 5, 1
- Glutamate metabolism: 5, 5
- Vitamins and Cofactor Biosynthesis: 5, 3
- NAD Metabolism: 5, 3
- Tyrosine metabolism: 4, 3
- Aromatic Compounds Degradation, B Ketoadipate pathway: 4, 1
- Aromatic Acid Breakdown: 3, 2
- TCA cycle: 3, 3
- Purine metabolism: 3, 0
- Fatty Acid Metabolism: 3, 0
- Fatty acid activation: 3, 1
- Glycine, serine, alanine, and threonine metabolism: 3, 2
- Amino acids and related molecules: 3, 2
- Amino Acid Metabolism: 3, 3
- Purine synthesis: 2, 1
- Glycerolipid metabolism: 2, 2
- Tryptophan metabolism: 2, 3
- Glycine, serine and threonine metabolism: 2, 0
- cyanophycin metabolism: 2, 1
- Folate biosynthesis: 2, 1
- Riboflavin metabolism: 2, 2
- Fructose and mannose metabolism: 2, 2
- Glyoxylate and dicarboxylate metabolism: 2, 2
- Biomass and maintenance functions: 2, 3
- Gluconeogenesis: 2, 2
- Respiration: 2, 2
- Urea cycle and metabolism of amino groups: 1, 1
- Aminosugars metabolism: 1, 0
- Propanoate metabolism: 1, 1
- Thiamine metabolism: 1, 0
- Coenzymes and prosthetic groups: 1, 0
- Purine metabolism (De novo): 1, 2
- Stickland Reaction: 1, 1
- Ubiquinone Biosynthesis: 1, 1
- Cellulose Metabolism: 1, 0
- Other Amino Acid Metabolism: 1, 1
- Transport, ABC system: 1, 0
- Alternate Carbon and Nitrogen source, Amines and Polyamines Metabolism: 1, 0
- Pyrimidine metabolism: 1, 1
- Fatty Acid Degradation: 1, 1
- Phosphate and sulfur: 1, 1
- Membrane bioenergetics: 1, 0
- Photosynthesis: 1, 0
- Butanoate metabolism: 1, 2
- Terpenoid backbone biosynthesis: 1, 1
- Channel-type facilitator: 1, 3
- Anaplerotic Pathway: 1, 0
- Polyprenyl Metabolism: 1, 1
- Other: 1, 0
- Nitrite metabolism: 1, 1
- Putative Transporters: 1, 1
- Alternate Carbon source: 1, 0
- Nucleotides: 1, 2
- Alanine, aspartate and glutamate metabolism: 1, 0
- Oxidoreduction of electron transfer metabolites: 1, 1
- SUCC transport: 1, 1
- Lipopolysaccharide biosynthesis: 1, 0
- Cofactor and Prosthetic Group Metabolism: 1, 5
- UREA CYCLE: 1, 7

Biomass reaction Biomass reaction: 0.000215957 10-Formyltetrahydrofolate + 0.497466 L-Alanine + 0.000215957 S-Adenosyl-L-methionine + 0.286451 L-Arginine + 0.233442 L-Asparagine + 0.233442 L-Aspartate + 52.4155 ATP + 0.00504062 Calcium + 0.00504062 Chloride + 0.000557809 Coenzyme A + 9.68419e-05 Co2+ + 0.129292 CTP + 0.000686609 Cu2+ + 0.0886878 L-Cysteine + 0.0253397 DATP + 0.0261638 DCTP + 0.0261638 DGTP + 0.0253397 DTTP + 0.000215957 Flavin adenine dinucleotide oxidized + 0.00650293 Fe2+ + 0.00756142 Fe3+ + 0.254849 L-Glutamine + 0.254849 L-Glutamate + 0.59329 Glycine + 0.208303 GTP + 47.0666 H2O + 0.0917461 L-Histidine + 0.281354 L-Isoleucine + 0.189029 Potassium + 0.436303 L-Leucine + 0.332324 L-Lysine + 0.148832 L-Methionine + 0.00840103 Magnesium + 0.000215957 5,10-Methylenetetrahydrofolate + 0.000669178 Mn2+ + 9.68419e-05 Menaquinol 8 + 0.00177318 Nicotinamide adenine dinucleotide + 0.000432883 Nicotinamide adenine dinucleotide phosphate + 0.179414 L-Phenylalanine + 0.214074 L-Proline + 0.000215957 Pyridoxal 5'-phosphate + 0.000215957 Riboflavin + 0.208977 L-Serine + 0.004201 Sulfate + 0.000215957 5,6,7,8-Tetrahydrofolate + 0.000215957 Thiamine diphosphate + 0.245675 L-Threonine + 0.0550478 L-Tryptophan + 0.133541 L-Tyrosine + 0.0968419 Undecaprenyl-diphospho-N-acetylmuramoyl-(N-acetylglucosamine)-L-ala-D-glu-meso-2,6-diaminopimeloyl-D-ala-D-ala + 0.139553 UTP + 0.409798 L-Valine + 0.000330231 Zinc => 52.2462 ADP + 52.2462 H+ + 52.242 Phosphate + 0.749462 Diphosphate